EMBL GEMs Syntrophorhabdus aromaticivorans UI: NAD Metabolism
Organism: Syntrophorhabdus aromaticivorans UI
6 reactions and 4 genes.
The model file names no subsystems; reactions are grouped by the subsystem or pathway that their identifiers have in BiGG, VMH, KEGG or MetaCyc, so a group may be only a fragment of its pathway.

1. Nicotinate-mononucleotide adenylyltransferase (NADS2), EC 6.3.5.1
   ATP + Deamino-NAD+ + L-Glutamine + H2O -> AMP + L-Glutamate + H+ + NAD+ + Diphosphate  (cytosol)
   Genes: WP_084218984.1 or WP_084219136.1

2. Nicotinamide ribonucleotide phosphohydrolase (NMNHYD), EC 3.1.3.5
   H2O + NMN -> Phosphate + N Ribosylnicotinamide C11H15N2O5  (cytosol)
   Genes: WP_028893318.1 or WP_051409166.1

3. Purine nucleoside phosphorylase (PNP), EC 2.4.2.1
   Phosphate + N Ribosylnicotinamide C11H15N2O5 <-> H+ + Nicotinamide + Alpha-D-Ribose 1-phosphate  (cytosol)

4. Nucleotide phosphatase (NP1), EC 2.4.2.1
   H+ + Nicotinate + Alpha-D-Ribose 1-phosphate -> Phosphate + Nicotinate D-ribonucleoside  (cytosol)

5. Nicotinate D-ribonucleotide synthase (ATP) (NICRNS), EC 2.7.1.173
   ATP + Nicotinate D-ribonucleoside -> ADP + H+ + Nicotinate D-ribonucleotide  (cytosol)
   Genes: WP_028893318.1

6. 5'-nucleotidase (NT5C), EC 3.1.3.5
   H2O + Nicotinate D-ribonucleotide -> Phosphate + Nicotinate D-ribonucleoside  (cytosol)
   Genes: WP_051409166.1

Genes: WP_084218984.1, WP_084219136.1, WP_028893318.1, WP_051409166.1